XMP biosynthesis via de novo pathway in Marilutibacter penaei

Class: Purine metabolism. Proteins placed by automatic annotation (unreviewed entries).

Sub-pathway: XMP from IMP
Step 1 of 1: IMP dehydrogenase (EC 1.1.1.205). Genes: guaB (H4F99_04075, A0A7W3U2F9)
  IMP + NAD(+) + H2O = XMP + NADH + H(+) [RHEA:11708]
